Glycolysis in Bipolaris maydis C5

Class: Carbohydrate degradation. Proteins placed by automatic annotation (unreviewed entries).

Sub-pathway: D-glyceraldehyde 3-phosphate and glycerone phosphate from D-glucose
Step 1 of 4: hexokinase (EC 2.7.1.1). Genes: COCHEDRAFT_1187589 (M2UCW2)
  a D-hexose + ATP = a D-hexose 6-phosphate + ADP + H(+) [RHEA:22740]
  D-fructose + ATP = D-fructose 6-phosphate + ADP + H(+) [RHEA:16125]
Step 2 of 4: glucose-6-phosphate isomerase (EC 5.3.1.9). Genes: pgi (COCHEDRAFT_1206364, M2UJM6)
  alpha-D-glucose 6-phosphate = beta-D-fructose 6-phosphate [RHEA:11816]
Step 3 of 4: 6-phosphofructokinase (EC 2.7.1.11). Genes: COCHEDRAFT_1195976 (M2SUK2)
  beta-D-fructose 6-phosphate + ATP = beta-D-fructose 1,6-bisphosphate + ADP + H(+) [RHEA:16109]
Step 4 of 4: fructose-bisphosphate aldolase (EC 4.1.2.13). Genes: COCHEDRAFT_1110691 (M2TQB5), COCHEDRAFT_1180941 (M2U6N8), COCHEDRAFT_1225278 (M2UNX7)
  beta-D-fructose 1,6-bisphosphate = D-glyceraldehyde 3-phosphate + dihydroxyacetone phosphate [RHEA:14729]

Sub-pathway: D-glyceraldehyde 3-phosphate from glycerone phosphate
Step 1 of 1: triose-phosphate isomerase (EC 5.3.1.1). Genes: COCHEDRAFT_1112137 (M2TND6), COCHEDRAFT_1023412 (M2TP20)
  D-glyceraldehyde 3-phosphate = dihydroxyacetone phosphate [RHEA:18585]

Sub-pathway: pyruvate from D-glyceraldehyde 3-phosphate
Step 1 of 5: glyceraldehyde-3-phosphate dehydrogenase (phosphorylating) (EC 1.2.1.12); glyceraldehyde-3-phosphate dehydrogenase (NAD(P)(+)) (phosphorylating) (EC 1.2.1.59). Genes: COCHEDRAFT_1145202 (M2TLV2)
  D-glyceraldehyde 3-phosphate + phosphate + NAD(+) = (2R)-3-phospho-glyceroyl phosphate + NADH + H(+) [RHEA:10300]
Step 3 of 5: phosphoglycerate mutase (2,3-diphosphoglycerate-dependent) (EC 5.4.2.11); phosphoglycerate mutase (2,3-diphosphoglycerate-independent) (EC 5.4.2.12). Genes: COCHEDRAFT_1163165 (M2UTP4)
  (2R)-2-phosphoglycerate = (2R)-3-phosphoglycerate [RHEA:15901]
Step 4 of 5: phosphopyruvate hydratase (EC 4.2.1.11). Genes: COCHEDRAFT_1177017 (M2T0K8)
  (2R)-2-phosphoglycerate = phosphoenolpyruvate + H2O [RHEA:10164]
Step 5 of 5: pyruvate kinase (EC 2.7.1.40). Genes: COCHEDRAFT_1177400 (M2UNW0)
  pyruvate + ATP = phosphoenolpyruvate + ADP + H(+) [RHEA:18157]

Not placed at a step:
Other members. Genes: COCHEDRAFT_1180153 (M2SUL0), COCHEDRAFT_1221821 (M2UCC4), COCHEDRAFT_1221497 (M2V6Z0)
